AGORA2 Klebsiella pneumoniae ERR2221116, a genome-scale metabolic model of Klebsiella pneumoniae ERR2221116: subsystems with one or two reactions
Reactions are grouped by the subsystem they have in other AGORA2 strains.

Polycyclic aromatic hydrocarbon degradation
- 1-Hydroxy-2-naphthoate + 2 H+ + NADH + O2 => 1,2-Naphthalenediol + CO2 + H2O + NAD+ in the cytoplasm. Salicylate hydroxylase (EC 1.14.13.1), encoded by ERR2221116.contigs.RAST.CDS.3709.
- H+ + NADH + O2 + Salicylic acid, o-Hydroxybenzoic acid => Catechol + CO2 + H2O + NAD+ in the cytoplasm. salicylate,NADH:oxygen oxidoreductase (1-hydroxylating, decarboxylating) (EC 1.14.13.1), encoded by ERR2221116.contigs.RAST.CDS.3709.

Carbon fixation pathways in prokaryotes
- 3-hydroxypropanoyl-CoA(4-) <=> H2O + acryloyl-CoA(4-) in the cytoplasm. 3-Hydroxypropionyl-CoA hydro-lyase, encoded by ERR2221116.contigs.RAST.CDS.254 or ERR2221116.contigs.RAST.CDS.3979.

Aminobenzoate degradation
- 4-nitrophenyl phosphate(2-) + H2O => H+ + phosphate + 4-Hydroxynitrobenzene, p-Nitrophenol in the cytoplasm. 4-Nitrophenyl phosphate phosphohydrolase (EC 3.1.3.1, 3.1.3.2, 3.1.3.41), encoded by ERR2221116.contigs.RAST.CDS.2001.
- Benzamide + H2O => benzoate + Ammonium in the cytoplasm. Acylamide aminohydrolase (EC 3.5.1.4), encoded by ERR2221116.contigs.RAST.CDS.2676 or ERR2221116.contigs.RAST.CDS.3306.

Phosphonate and phosphinate metabolism
- (2-Aminoethyl)phosphonate + Pyruvate => L-alanine + Phosphonoacetaldehyde in the cytoplasm. 2 aminoethylphosphonate pyruvate transaminase (EC 2.6.1.37), encoded by ERR2221116.contigs.RAST.CDS.621.

Methane metabolism
- formaldehyde + H2O + NAD+ => Formate + 2 H+ + NADH in the cytoplasm. aldehyde dehydrogenase (formaldehyde, NAD) (EC 1.2.1.46), no gene assigned.

Transport, extracellular
- Benzamide [extracellular] <=> Benzamide [periplasm]. Benzamide diffusion extracellular to periplasm, no gene assigned.

Biosynthesis of siderophore group nonribosomal peptides
- H2O + Isochorismate => 2,3-Dihydro-2,3-dihydroxybenzoate + Pyruvate in the cytoplasm. isochorismatase (EC 3.3.2.1), encoded by ERR2221116.contigs.RAST.CDS.2723 or ERR2221116.contigs.RAST.CDS.1992.
- 2,3-Dihydro-2,3-dihydroxybenzoate + NAD+ <=> 2,3-Dihydroxybenzoate + H+ + NADH in the cytoplasm. 2,3-dihydro-2,3-dihydroxybenzoate dehydrogenase (EC 1.3.1.28), encoded by ERR2221116.contigs.RAST.CDS.2722.

Nucleotide sugar metabolism
- dTTP + D-Glucose 1-phosphate + H+ => dTDP-glucose(2-) + Diphosphate in the cytoplasm. Glucose-1-Phosphate Thymidylyltransferase (EC 2.7.7.24), encoded by ERR2221116.contigs.RAST.CDS.301.
- dTDP-glucose(2-) => dTDP-4-dehydro-6-deoxy-alpha-D-glucose(2-) + H2O in the cytoplasm. DTDPglucose 4, 6-Dehydratase (EC 4.2.1.46), encoded by ERR2221116.contigs.RAST.CDS.4229 or ERR2221116.contigs.RAST.CDS.302.

tRNA Charging
- L-Glutamyl-tRNA(Glu) + H+ + NADPH => L-Glutamate 1-semialdehyde + NADP+ + tRNA (Glu) in the cytoplasm. glutamyl-tRNA reductase (EC 1.2.1.70), encoded by ERR2221116.contigs.RAST.CDS.4544.
- ATP + L-glutamate + tRNA (Glu) => AMP + L-Glutamyl-tRNA(Glu) + Diphosphate in the cytoplasm. Glutamyl-tRNA synthetase (EC 6.1.1.17), encoded by ERR2221116.contigs.RAST.CDS.3953.

Miscellaneous
- CO2 + H2O <=> H+ + Bicarbonate in the cytoplasm. Carboxylic Acid Dissociation (EC 4.2.1.1), encoded by ERR2221116.contigs.RAST.CDS.4923 or ERR2221116.contigs.RAST.CDS.3073 or ERR2221116.contigs.RAST.CDS.3335.
- Hydrogen peroxide + methanol => formaldehyde + 2 H2O in the cytoplasm. Peroxidase (Multiple Substrates) (EC 1.11.1.21, 1.11.1.6, 1.11.1.7), no gene assigned.

Squalene and cholesterol synthesis
- Isopentenyl diphosphate <=> Dimethylallyl diphosphate in the cytoplasm. Isopentenyl-Diphosphate D-Isomerase (EC 5.3.3.2), encoded by ERR2221116.contigs.RAST.CDS.1601.

Nitrogen metabolism
- NADH + 2 Nitric oxide + 2 O2 => H+ + NAD+ + 2 Nitrate in the cytoplasm. nitric oxide dioxygenase (EC 1.14.12.17), encoded by ERR2221116.contigs.RAST.CDS.2466.
- NADPH + 2 Nitric oxide + 2 O2 => H+ + NADP+ + 2 Nitrate in the cytoplasm. nitric oxide dioxygenase (EC 1.14.12.17), encoded by ERR2221116.contigs.RAST.CDS.2466.

Aminophosphonate metabolism
- H2O + Phosphonoacetaldehyde => Acetaldehyde + phosphate in the cytoplasm. phosphonoacetaldehyde hydrolase (EC 3.11.1.1), encoded by ERR2221116.contigs.RAST.CDS.620.

Oxidative phosphorylation
- H2O + Diphosphate => H+ + 2 phosphate in the cytoplasm. Inorganic Diphosphatase (EC 3.6.1.1), encoded by ERR2221116.contigs.RAST.CDS.4858 or ERR2221116.contigs.RAST.CDS.3508.

Lipoate metabolism
- ATP + Lipoate <=> lipoyl-AMP(1-) + Diphosphate in the cytoplasm. RE1944 (EC 2.3.1.65), encoded by ERR2221116.contigs.RAST.CDS.4262 or ERR2221116.contigs.RAST.CDS.3906 or ERR2221116.contigs.RAST.CDS.3907.

Selenoamino acid metabolism
- ATP + H2O + Selenide => AMP + phosphate + Selenophosphate in the cytoplasm. Selenophosphate Synthase (EC 2.7.9.3), encoded by ERR2221116.contigs.RAST.CDS.2346.